1,2-propanediol degradation in Alkalibacter saccharofermentans DSM 14828

Class: Polyol metabolism. Proteins placed by automatic annotation (unreviewed entries).

Member: phosphate propanoyltransferase (EC 2.3.1.222). Genes: SAMN02746064_00760 (A0A1M4UG12)
  propanoyl-CoA + phosphate = propanoyl phosphate + CoA [RHEA:28046]
